Pathway: Sulfur relay system - Crassaminicella thermophila
KEGG pathway crs04122
Organism: Crassaminicella thermophila (Prokaryotes > Bacteria > Clostridia > Crassaminicella)
Genes are placed on KEGG's reference pathway by orthology. The organism may not use every step.
Class: Genetic Information Processing > Folding, sorting and degradation

## Interactions and regulation (reference wiring, genes placed by orthology)
- nifS/FQB35_08770 [iscS] activates FQB35_11960 [TST].
- nifS/FQB35_08770 [iscS] activates FQB35_14870 [tusA].
- FQB35_11615 [ynjE] is linked to nifS/FQB35_08770 [iscS] (relation type not given).
- nifS/FQB35_08770 [iscS] activates thiI.
- thiI binds thiF.
- thiS activates thiF.

## Genes
- nifS (FQB35_06775): cysteine desulfurase NifS [K04487; EC 2.8.1.7]
- FQB35_08770: cysteine desulfurase [K04487; EC 2.8.1.7]
- FQB35_11960: sulfurtransferase [K01011; EC 2.8.1.1, 2.8.1.2]
- FQB35_14870: SirA family protein [K04085; EC 2.8.1.-]
- mnmA (FQB35_06785): tRNA 2-thiouridine(34) synthase MnmA [K00566; EC 2.8.1.13]
- moaA (FQB35_03885): GTP 3',8-cyclase MoaA [K03639; EC 4.1.99.22]
- FQB35_11615: thiosulfate sulfurtransferase [K21028; EC 2.8.1.11]
- moaC (FQB35_03890): cyclic pyranopterin monophosphate synthase MoaC [K03637; EC 4.6.1.17]
- thiI (FQB35_08765): tRNA 4-thiouridine(8) synthase ThiI [K03151; EC 2.8.1.4]
- thiS (FQB35_00635): sulfur carrier protein ThiS [K03154]
- thiF (FQB35_00640): sulfur carrier protein ThiS adenylyltransferase ThiF [K03148; EC 2.7.7.73]
- FQB35_14370: sulfurtransferase TusA family protein
